MapMan bin: Cell cycle organisation > cell cycle control > cyclin-dependent regulation > cyclin-dependent protein kinase inhibitor activities > inhibitor (SIM)
Species: Coffea canephora
Database: MapMan bin assignment (PLAZA 5.0)
Identifier: 13.1.1.3.2
Parent bin: Cell cycle organisation > cell cycle control > cyclin-dependent regulation > cyclin-dependent protein kinase inhibitor activities

Genes assigned to this bin (6):
Cc01_g13170, Cc06_g00120, Cc08_g07690, Cc11_g15590, Cc00_g16730, Cc02_g10500
